Urate degradation in Parazoarcus communis

Class: Purine metabolism. Proteins placed by automatic annotation (unreviewed entries).

Sub-pathway: (S)-allantoin from urate
Step 3 of 3: 2-oxo-4-hydroxy-4-carboxy-5-ureidoimidazoline decarboxylase (EC 4.1.1.97). Genes: uraD (CEW83_01985, A0A2U8GL12)
  5-hydroxy-2-oxo-4-ureido-2,5-dihydro-1H-imidazole-5-carboxylate + H(+) = (S)-allantoin + CO2 [RHEA:26301]
